L-phenylalanine degradation in Trematosphaeria pertusa

Class: Amino-acid degradation. Proteins placed by automatic annotation (unreviewed entries).

Sub-pathway: acetoacetate and fumarate from L-phenylalanine
Step 6 of 6: fumarylacetoacetase (EC 3.7.1.2). Genes: BU26DRAFT_522111 (A0A6A6I5B3), BU26DRAFT_471068 (A0A6A6IZL3)
  4-fumarylacetoacetate + H2O = acetoacetate + fumarate + H(+) [RHEA:10244]

Not placed at a step:
Other members. Genes: BU26DRAFT_207390 (A0A6A6HR74), BU26DRAFT_436890 (A0A6A6HZ58), BU26DRAFT_476757 (A0A6A6IS34), BU26DRAFT_512478 (A0A6A6IYT8)
